Protein lipoylation via endogenous pathway in Taibaiella chishuiensis

Class: Protein modification. Proteins placed by automatic annotation (unreviewed entries).

Sub-pathway: protein N(6)-(lipoyl)lysine from octanoyl-[acyl-carrier-protein]
Step 1 of 2: lipoyl(octanoyl) transferase (EC 2.3.1.181). Genes: lipB (B0I18_10151, A0A2P8D9L6)
  octanoyl-[ACP] + L-lysyl-[protein] = N(6)-octanoyl-L-lysyl-[protein] + holo-[ACP] + H(+) [RHEA:17665]
Step 2 of 2: lipoyl synthase (EC 2.8.1.8). Genes: lipA (B0I18_10880, A0A2P8CZG2)
  [[Fe-S] cluster scaffold protein carrying a second [4Fe-4S](2+) cluster] + N(6)-octanoyl-L-lysyl-[protein] + 2 oxidized [2Fe-2S]-[ferredoxin] + 2 S-adenosyl-L-methionine + 4 H(+) = [[Fe-S] cluster scaffold protein] + N(6)-[(R)-dihydrolipoyl]-L-lysyl-[protein] + 4 Fe(3+) + 2 hydrogen sulfide + 2 5'-deoxyadenosine + 2 L-methionine + 2 reduced [2Fe-2S]-[ferredoxin] [RHEA:16585]
